L-threonine biosynthesis in Calditerricola satsumensis

Class: Amino-acid biosynthesis. Proteins placed by automatic annotation (unreviewed entries).

Sub-pathway: L-threonine from L-aspartate
Step 1 of 5: aspartate kinase (EC 2.7.2.4). Genes: lysC (GCM10007043_01380, A0A8J3B6C9), dapG (GCM10007043_11750, A0A8J3FAW7)
  L-aspartate + ATP = 4-phospho-L-aspartate + ADP [RHEA:23776]
Step 2 of 5: aspartate-semialdehyde dehydrogenase (EC 1.2.1.11). Genes: asd (GCM10007043_11760, A0A8J3B7P4)
  L-aspartate 4-semialdehyde + phosphate + NADP(+) = 4-phospho-L-aspartate + NADPH + H(+) [RHEA:24284]
Step 3 of 5: homoserine dehydrogenase (EC 1.1.1.3). Genes: hom (GCM10007043_17380, A0A8J3B9F2)
  L-homoserine + NADP(+) = L-aspartate 4-semialdehyde + NADPH + H(+) [RHEA:15761]
Step 4 of 5: homoserine kinase (EC 2.7.1.39). Genes: thrB (GCM10007043_17360, A0A8J3FDC9)
  L-homoserine + ATP = O-phospho-L-homoserine + ADP + H(+) [RHEA:13985]
Step 5 of 5: threonine synthase (EC 4.2.3.1). Genes: thrC (GCM10007043_17370, A0A8J3FC05)
  O-phospho-L-homoserine + H2O = L-threonine + phosphate [RHEA:10840]
